RNA polymerase in Candidatus Nanosynbacter lyticus TM7x

Genome GCF_000803625.1 (Other_Bacteria); 4 of 16 orthologous groups present.

- RpoA, DNA-directed RNA polymerase, alpha subunit/40 kD subunit (COG0202): TM7x_RS01790 (WP_039327359.1, 307 aa)
- RpoB, DNA-directed RNA polymerase, beta subunit/140 kD subunit (COG0085): TM7x_RS02045 (WP_052198889.1, 1114 aa)
- RpoC, DNA-directed RNA polymerase, beta' subunit/160 kD subunit (COG0086): TM7x_RS02040 (WP_052198826.1, 1281 aa)
- RpoD, DNA-directed RNA polymerase, sigma subunit (sigma70/sigma32) (COG0568): TM7x_RS00275 (WP_052198767.1, 319 aa), TM7x_RS01225 (WP_039327133.1, 350 aa)
Not found in this genome: RpoE (COG1595), RpoE (COG3343), RpoEps (COG5503), RpoF (COG1460), RpoN (COG1508), RpoZ (COG1758), FliA (COG1191), RPB5 (COG2012), RPB7 (COG1095), RPB9 (COG1594), RPB11 (COG1761), RPC10 (COG1996)
